Cysteine Metabolism in Rhizobium lusitanum P1 7
Subsystem of EMBL GEMs Rhizobium lusitanum P1 7, a genome-scale metabolic model of Rhizobium lusitanum P1 7. It holds 9 reactions and 21 genes.
The model file names no subsystems; reactions are grouped by the subsystem or pathway that their identifiers have in BiGG, VMH, KEGG or MetaCyc, so a group may be only a fragment of its pathway.

1. Alanyl aminopeptidase (cys-gly) (AMPTASECG), EC 3.4.13.18
   Cys-Gly + H2O → L-Cysteine + Glycine  (cytosol)
   Genes: WP_028753501.1 or WP_037200981.1 or WP_092572857.1 or WP_092573000.1 or WP_092574744.1

2. Cysteine synthase  Thiosulfate (AHSERL4), EC 2.5.1.47, 2.5.1.49, 4.2.99.8
   O-Acetyl-L-serine + Reduced thioredoxin + Thiosulfate ⇌ Acetate + L-Cysteine + H+ + Sulfite + Oxidized thioredoxin  (cytosol)

3. Cysteine Desulfhydrase (CYSDS), EC 4.4.1.8
   L-Cysteine + H2O → Hydrogen sulfide + Ammonium + Pyruvate  (cytosol)
   Genes: WP_004126123.1 or WP_037197493.1 or WP_047557751.1 or WP_092575539.1

4. Cysteine synthase (CYSS), EC 2.5.1.65
   O-Acetyl-L-serine + Hydrogen sulfide → Acetate + L-Cysteine + H+  (cytosol)
   Genes: WP_037194176.1 or WP_037202915.1 or WP_047638013.1

5. Cysteine desulfurase (CYSDSF)
   L-Cysteine → L-Alanine + Sulfur  (cytosol)
   Genes: WP_092574744.1

6. 3',5'-bisphosphate nucleotidase (BPNT), EC 3.1.3.7
   H2O + Adenosine 3',5'-bisphosphate → AMP + Phosphate  (cytosol)
   Genes: WP_092573312.1 or WP_092573674.1

7. Sulfate adenyltransferase (SADT2), EC 2.7.7.4
   ATP + GTP + H2O + Sulfate → Adenosine 5'-phosphosulfate + GDP + Phosphate + Diphosphate  (cytosol)
   Genes: WP_037196837.1 or (WP_047638858.1 and WP_092572906.1) or (WP_092572906.1 and WP_092576840.1)

8. Serine O-acetyltransferase (SERAT), EC 2.3.1.30
   Acetyl-CoA + L-Serine ⇌ O-Acetyl-L-serine + Coenzyme A  (cytosol)
   Genes: WP_034504882.1 or WP_037201883.1

9. O-acetyl-L-serine sulfhydrylase (SLCYSS), EC 2.5.1.47
   O-Acetyl-L-serine + Thiosulfate → Acetate + S-Sulfo-L-cysteine  (cytosol)
   Genes: WP_037203246.1